Organism: Micromonospora matsumotoense. Proteins placed by automatic annotation (unreviewed entries).

Member: assimilatory sulfite reductase (ferredoxin) (EC 1.8.7.1). Genes: GA0070216_103314 (A0A1C4WFQ4)
  hydrogen sulfide + 6 oxidized [2Fe-2S]-[ferredoxin] + 3 H2O = sulfite + 6 reduced [2Fe-2S]-[ferredoxin] + 7 H(+) [RHEA:23132]

Pathway: nitrate reduction (assimilation) (nitrogen metabolism) in Micromonospora matsumotoense.
